Protoporphyrin-IX biosynthesis in Chromohalobacter israelensis DSM 3043

Class: Porphyrin-containing compound metabolism. Proteins placed by automatic annotation (unreviewed entries).

Sub-pathway: coproporphyrinogen-III from 5-aminolevulinate
Step 1 of 4: porphobilinogen synthase (EC 4.2.1.24). Genes: Csal_3279 (Q1QSD5)
  2 5-aminolevulinate = porphobilinogen + 2 H2O + H(+) [RHEA:24064]
Step 2 of 4: hydroxymethylbilane synthase (EC 2.5.1.61). Genes: hemC (Csal_3109, Q1QSV5)
  4 porphobilinogen + H2O = hydroxymethylbilane + 4 NH4(+) [RHEA:13185]
Step 3 of 4: uroporphyrinogen-III synthase (EC 4.2.1.75). Genes: Csal_3108 (Q1QSV6)
  hydroxymethylbilane = uroporphyrinogen III + H2O [RHEA:18965]

Sub-pathway: protoporphyrin-IX from protoporphyrinogen-IX
Step 1 of 1. Genes: Csal_3301 (Q1QSB3)
  protoporphyrinogen IX + 3 A = protoporphyrin IX + 3 AH2 [RHEA:62000]
